MapMan bin: External stimuli response > light > red/far red light > PHY-A translocation regulator (FHY1/FHL)
Species: Oryza sativa Kitaake
Database: MapMan bin assignment (PLAZA 5.0)
Identifier: 26.1.1.2
Parent bin: External stimuli response > light > red/far red light

Genes assigned to this bin (1):
- OsKitaake03g126500
